Pathway: Sphingolipid metabolism - Photinus pyralis (common eastern firefly)
KEGG pathway ppyr00600
Organism: Photinus pyralis (common eastern firefly) (Eukaryotes > Animals > Insects > Coleoptera)
The steps and any description are KEGG's general ones. This genome's genes are matched to them by orthology.
Class: Metabolism > Lipid metabolism

Sphingosine biosynthesis (module M00099, complete in this genome):
Step 1: Palmitoyl-CoA => 3-Dehydrosphinganine. Palmitoyl-CoA + L-Serine <=> 3-Dehydrosphinganine + CoA + CO2 (R01281, EC 2.3.1.50). Catalysed by serine palmitoyltransferase: 116178307.
Step 2: 3-Dehydrosphinganine => Sphinganine. Sphinganine + NADP+ <=> 3-Dehydrosphinganine + NADPH + H+ (R02978, EC 1.1.1.102). Catalysed by 3-dehydrosphinganine reductase: 116173780.
Step 3: Sphinganine => Dihydroceramide. Acyl-CoA + Sphinganine <=> CoA + Dihydroceramide (R06517, EC 2.3.1.291). Catalysed by sphingoid base N-palmitoyltransferase: 116161117, 116169757.
Step 4: Dihydroceramide => N-Acylsphingosine. Dihydroceramide + 2 Ferrocytochrome b5 + Oxygen + 2 H+ <=> N-Acylsphingosine + 2 Ferricytochrome b5 + 2 H2O (R06519, EC 1.14.19.17). Catalysed by sphingolipid 4-desaturase/C4-monooxygenase: ifc (116161110).
Step 5: N-Acylsphingosine => Sphingosine. N-Acylsphingosine + H2O <=> Fatty acid + Sphingosine (R01494, EC 3.5.1.23). Catalysed by alkaline ceramidase: 116165663; neutral ceramidase: 116181012.

Sphingosine degradation (module M00100, complete in this genome):
Step 1: Sphingosine => Sphingosine 1-phosphate. Sphingosine + ATP <=> Sphingosine 1-phosphate + ADP (R01926, EC 2.7.1.91). Catalysed by sphingosine kinase: 116173202.
Step 2: Sphingosine 1-phosphate => Ethanolamine phosphate. Sphingosine 1-phosphate <=> Ethanolamine phosphate + Hexadecenal (R06516, EC 4.1.2.27). Catalysed by sphinganine-1-phosphate aldolase: 116166543.

Further reactions:
  N-Acylsphingosine => Glucosylceramide. UDP-glucose + N-Acylsphingosine <=> UDP + Glucosylceramide (R01497, EC 2.4.1.80). Catalysed by ceramide glucosyltransferase: 116165774.
  Dihydroceramide => Sphinganine. Dihydroceramide + H2O <=> Fatty acid + Sphinganine (R06518, EC 3.5.1.23). Catalysed by neutral ceramidase: 116181012.
  Sphinganine => Sphinganine 1-phosphate. ATP + Sphinganine <=> ADP + Sphinganine 1-phosphate (R02976, EC 2.7.1.91). Catalysed by sphingosine kinase: 116173202.
  Sphinganine 1-phosphate => Ethanolamine phosphate. Sphinganine 1-phosphate <=> Ethanolamine phosphate + Hexadecanal (R02464, EC 4.1.2.27). Catalysed by sphinganine-1-phosphate aldolase: 116166543.
  Sphinganine 1-phosphate => Sphinganine. Sphinganine 1-phosphate + H2O <=> Sphinganine + Orthophosphate (R06520, EC 3.1.3.4). Catalysed by phospholipid phosphatase: 116176073, 116182166; sphingosine-1-phosphate phosphatase 1: 116175986.
  Phytoceramide => Phytosphingosine. Phytoceramide + H2O <=> Fatty acid + Phytosphingosine (R06528, EC 3.5.1.23). Catalysed by neutral ceramidase: 116181012.
  Ceramide 1-phosphate => N-Acylsphingosine. Ceramide 1-phosphate + H2O <=> N-Acylsphingosine + Orthophosphate (R06522, EC 3.1.3.4). Catalysed by phospholipid phosphatase: 116176073, 116182166; sphingosine-1-phosphate phosphatase 1: 116175986.
  N-Acylsphingosine => Ceramide phosphoethanolamine. CDP-ethanolamine + N-Acylsphingosine <=> CMP + Ceramide phosphoethanolamine (R01503, EC 2.7.8.48). Catalysed by ceramide phosphoethanolamine synthase: Cpes (116180598).
  Sphingomyelin => N-Acylsphingosine. Sphingomyelin + H2O <=> N-Acylsphingosine + Choline phosphate (R02541, EC 3.1.4.12). Catalysed by sphingomyelin phosphodiesterase: 116168664; sphingomyelin phosphodiesterase 2: 116167941; sphingomyelin phosphodiesterase 4: 116175997.
  N-Acylsphingosine <=> Sphingomyelin. N-Acylsphingosine + Phosphatidylcholine <=> Sphingomyelin + 1,2-Diacyl-sn-glycerol (R08969, EC 2.7.8.27). Catalysed by sphingomyelin synthase / ceramide phosphoethanolamine synthase / phosphatidylethanolamine phospholipase C: 116181195.
  N-Acylsphingosine => Ceramide phosphoethanolamine. Phosphatidylethanolamine + N-Acylsphingosine <=> Ceramide phosphoethanolamine + 1,2-Diacyl-sn-glycerol (R13541, EC 2.7.8.48). Catalysed by sphingomyelin synthase / ceramide phosphoethanolamine synthase / phosphatidylethanolamine phospholipase C: 116181195; ceramide phosphoethanolamine synthase / phosphatidylethanolamine phospholipase C: SMSr (116171331).
  Sphingosine => N-Acylsphingosine. Acyl-CoA + Sphingosine <=> CoA + N-Acylsphingosine (R01496, EC 2.3.1.291). Catalysed by sphingoid base N-palmitoyltransferase: 116161117, 116169757.
  Glucosylceramide => N-Acylsphingosine. Glucosylceramide + H2O <=> D-Glucose + N-Acylsphingosine (R01498, EC 3.2.1.45). Catalysed by glucosylceramidase: 116158619; non-lysosomal glucosylceramidase: 116168589.
  Gangliotriaosylceramide-II3 sulfate => Lactosylceramide sulfate. Gangliotriaosylceramide-II3 sulfate + H2O <=> Lactosylceramide sulfate + N-Acetyl-D-galactosamine (R12963, EC 3.2.1.52). Catalysed by hexosaminidase: 116167627, Hexo2 (116175055), 116175187, 116175192.
  Sphingosine 1-phosphate => Sphingosine. Sphingosine 1-phosphate + H2O <=> Sphingosine + Orthophosphate (R06521, EC 3.1.3.4). Catalysed by phospholipid phosphatase: 116176073, 116182166; sphingosine-1-phosphate phosphatase 1: 116175986.
  Globoside => alpha-D-Galactosyl-(1->4)-beta-D-galactosyl-(1->4)-beta-D-glucosyl-(1<->1)-ceramide. alpha-D-Galactosyl-(1->4)-beta-D-galactosyl-(1->4)-beta-D-glucosyl-(1<->1)-ceramide + N-Acetyl-D-galactosamine <=> Globoside + H2O (R04184, EC 3.2.1.52). Catalysed by hexosaminidase: 116167627, Hexo2, 116175187, 116175192.
  N-Acetyl-D-galactosaminyl-(N-acetylneuraminyl)-D-galactosyl-D-glucosylceramide => GM3. N-Acetyl-D-galactosaminyl-(N-acetylneuraminyl)-D-galactosyl-D-glucosylceramide + H2O <=> GM3 + N-Acetyl-D-galactosamine (R04586, EC 3.2.1.52). Catalysed by hexosaminidase: 116167627, Hexo2, 116175187, 116175192.
  GA2 => Lactosylceramide. GA2 + H2O <=> Lactosylceramide + N-Acetyl-D-galactosamine (R03492, EC 3.2.1.52). Catalysed by hexosaminidase: 116167627, Hexo2, 116175187, 116175192.
  D-Glucosylsphingosine => Sphingosine. D-Glucosylsphingosine + H2O <=> D-Glucose + Sphingosine (R13178, EC 3.2.1.45). Catalysed by glucosylceramidase: 116158619; non-lysosomal glucosylceramidase: 116168589.

Other genes on the map:
  Sap-r (116167821): saposin [K12382]

Modules complete in this genome:
  Sphingosine biosynthesis (M00099)
  Sphingosine degradation (M00100)
  Ceramide biosynthesis (M00094)
